Mycolic acid biosynthesis - Streptomyces fodineus
KEGG pathway spun00074
Organism: Streptomyces fodineus (Prokaryotes > Bacteria > Actinomycetota > Streptomyces)
Derived from the reference map by orthology, which does not show that the pathway is active here.
Class: Metabolism > Lipid metabolism

Mycolic acids are alpha-alkyl, beta-hydroxy long-chain fatty acids, which are essential components of the cell walls of mycobacteria and related bacteria such as Nocardia and Rhodococcus. The structures of mycolic acids are composed of a meromycolic chain and an alpha-branch. Functional groups and carbon chain lengths vary depending on the genus, species and strain levels of bacteria. Corynebacteria also synthesize mycolic acids, called corynomycolic acids, which are shorter and less modified than mycobacterial mycolic acids. In mycobacteria, the biosynthetic pathway starts with de novo synthesis and elongation of fatty acids by FAS I and FAS II, respectively. FAS II products undergo further elongation, desaturation and modification to produce meromycolic acids, while carboxylation of very-long-chain acyl-CoA further elongated by FAS I yields carboxyacyl-CoA (alpha-branch). Mycolic beta-ketoester formed by condensation of the activated meromycolic chain and the carboxylated acyl chain, upon reduction, leads to the mature mycolate, TMM (trehalose monomycolate). Mycolyltransferase (Ag85) then catalyzes the transfer of a mycolate from TMM to the cell wall arabinogalactan and to other TMMs to form mAGP and TDM (trehalose dimycolate), respectively.

[Reactions]
- Acetyl-CoA => Malonyl-CoA. ATP + Acetyl-CoA + HCO3- <=> ADP + Orthophosphate + Malonyl-CoA (R00742, EC 6.4.1.2). Catalysed by acetyl-CoA/propionyl-CoA/long-chain acyl-CoA carboxylase, biotin carboxylase, biotin carboxyl carrier protein: BFF78_16420.
- Malonyl-CoA + Acyl-carrier protein => Malonyl-[acyl-carrier protein]. Malonyl-CoA + Acyl-carrier protein <=> CoA + Malonyl-[acyl-carrier protein] (R01626, EC 2.3.1.39). Catalysed by [acyl-carrier-protein] S-malonyltransferase: BFF78_03535, BFF78_09845, BFF78_19305, BFF78_29115.
- Long-chain trans-2-enoyl-[acyl-carrier protein] => Long-chain acyl-[acyl-carrier protein]. Long-chain acyl-[acyl-carrier protein] + NAD+ <=> Long-chain trans-2-enoyl-[acyl-carrier protein] + NADH + H+ (R13261, EC 1.3.1.118). Catalysed by meromycolic acid enoyl-[acyl-carrier protein] reductase: BFF78_32330.
- Very-long-chain trans-2-enoyl-[acyl-carrier protein] => Very-long-chain acyl-[acyl-carrier protein]. Very-long-chain acyl-[acyl-carrier protein] + NAD+ <=> Very-long-chain trans-2-enoyl-[acyl-carrier protein] + NADH + H+ (R13265, EC 1.3.1.118). Catalysed by meromycolic acid enoyl-[acyl-carrier protein] reductase: BFF78_32330.
- Ultra-long-chain mono-unsaturated trans-2-enoyl-[acyl-carrier protein] => Ultra-long-chain mono-unsaturated acyl-[acyl-carrier protein]. Ultra-long-chain mono-unsaturated acyl-[acyl-carrier protein] + NAD+ <=> Ultra-long-chain mono-unsaturated trans-2-enoyl-[acyl-carrier protein] + NADH + H+ (R13269, EC 1.3.1.118). Catalysed by meromycolic acid enoyl-[acyl-carrier protein] reductase: BFF78_32330.
- Ultra-long-chain di-unsaturated trans-2-enoyl-[acyl-carrier protein] => Ultra-long-chain di-unsaturated acyl-[acyl-carrier protein]. Ultra-long-chain di-unsaturated acyl-[acyl-carrier protein] + NAD+ <=> Ultra-long-chain di-unsaturated trans-2-enoyl-[acyl-carrier protein] + NADH + H+ (R13273, EC 1.3.1.118). Catalysed by meromycolic acid enoyl-[acyl-carrier protein] reductase: BFF78_32330.
- Very-long-chain acyl-CoA => Very-long-chain alpha-carboxyacyl-CoA. ATP + Very-long-chain acyl-CoA + HCO3- <=> ADP + Orthophosphate + Very-long-chain alpha-carboxyacyl-CoA (R13256, EC 6.4.1.-). Catalysed by acetyl-CoA/propionyl-CoA/long-chain acyl-CoA carboxylase, biotin carboxylase, biotin carboxyl carrier protein: BFF78_16420; propionyl-CoA/long-chain acyl-CoA carboxylase carboxyl transferase subunit: BFF78_16400; acyl-CoA carboxylase epsilon subunit: BFF78_16405.
- Apo-[acyl-carrier protein] => Acyl-carrier protein. CoA + Apo-[acyl-carrier protein] <=> Adenosine 3',5'-bisphosphate + Acyl-carrier protein (R01625, EC 2.7.8.7). Catalysed by holo-[acyl-carrier protein] synthase: BFF78_17310; enterobactin synthetase component D / holo-[acyl-carrier protein] synthase: BFF78_06830, BFF78_27230, BFF78_28850.

[Other genes on the map]
- BFF78_09780: polyketide-8 synthase acyl carrier protein [K02078]
- BFF78_09830: polyketide-8 synthase acyl carrier protein [K02078]
- BFF78_29105: acyl carrier protein [K02078]
- BFF78_06640: acyl-ACP desaturase [K03921; EC 1.14.19.2, 1.14.19.11, 1.14.19.26]

[Compounds on the reference map, across all species]
Acetyl-CoA; D-Glucose; Malonyl-CoA; Acyl-carrier protein; alpha,alpha-Trehalose; Malonyl-[acyl-carrier protein]; Long-chain acyl-CoA; Apo-[acyl-carrier protein]; Long-chain acyl-[acyl-carrier protein]; Very-long-chain acyl-CoA; Glucose monomycolate; Very-long-chain alpha-carboxyacyl-CoA; Long-chain 3-oxoacyl-[acyl-carrier protein]; Long-chain (3R)-3-hydroxyacyl-[acyl-carrier protein]; Long-chain trans-2-enoyl-[acyl-carrier protein]; Very-long-chain acyl-[acyl-carrier protein]; Very-long-chain 3-oxoacyl-[acyl-carrier protein]; Very-long-chain (3R)-3-hydroxyacyl-[acyl-carrier protein]; Very-long-chain trans-2-enoyl-[acyl-carrier protein]; Ultra-long-chain mono-unsaturated acyl-[acyl-carrier protein]; Ultra-long-chain mono-unsaturated 3-oxo-fatty acyl-[acyl-carrier protein]; Ultra-long-chain mono-unsaturated (3R)-3-hydroxyacyl-[acyl-carrier protein]; Ultra-long-chain mono-unsaturated trans-2-enoyl-[acyl-carrier protein]; Ultra-long-chain di-unsaturated acyl-[acyl-carrier protein]; Ultra-long-chain di-unsaturated 3-oxo-fatty acyl-[acyl-carrier protein]; Ultra-long-chain di-unsaturated (3R)-3-hydroxyacyl-[acyl-carrier protein]; Ultra-long-chain di-unsaturated trans-2-enoyl-[acyl-carrier protein]; Meromycolic acid; Meromycoloyl-[acp Pks13]; Trehalose mycolic-beta-ketoester; Trehalose monomycolate; Trehalose dimycolate; Mycolic acid; mAGP

[Related pathways]
- Fatty acid biosynthesis; Starch and sucrose metabolism
